Pathway: Flagellar assembly - Vreelandella aquamarina Althf1
KEGG pathway haxi02040
Organism: Vreelandella aquamarina Althf1 (Prokaryotes > Bacteria > other Gammaproteobacteria > Vreelandella)
Derived from the reference map by orthology, which does not show that the pathway is active here.
Class: Cellular Processes > Cell motility

Genes:
  HAALTHF_07690n: hypothetical protein [K02408]
  fliF (HAALTHF_07700n): flagellar M-ring protein [K02409]
  fliG (HAALTHF_07720n): flagellar motor switch protein FliG [K02410]
  fliH (HAALTHF_07730n): flagellar assembly protein FliH [K02411]
  HAALTHF_07740n: hypothetical protein [K02412; EC 7.4.2.8]
  fliJ (HAALTHF_07760n): flagellar FliJ protein [K02413]
  HAALTHF_07810n: hypothetical protein [K02415]
  HAALTHF_07830n: hypothetical protein [K02416]
  HAALTHF_07850n: hypothetical protein [K02417]
  HAALTHF_07860n: hypothetical protein [K02417]
  HAALTHF_07870n: hypothetical protein [K02418]
  HAALTHF_07880n: hypothetical protein [K02419]
  fliQ (HAALTHF_07890n): flagellar export apparatus protein FliQ [K02420]
  fliR (HAALTHF_07900n): flagellar biosynthetic protein FliR [K02421]
  HAALTHF_07340n: hypothetical protein [K02400]
  HAALTHF_07350n: hypothetical protein [K02401]
  HAALTHF_08090n: hypothetical protein [K02386]
  HAALTHF_08070n: hypothetical protein [K02387]
  flgC (HAALTHF_08060n): flagellar basal-body rod protein FlgC [K02388]
  flgD (HAALTHF_08050n): basal-body rod modification protein FlgD [K02389]
  HAALTHF_08030n: hypothetical protein [K02390]
  HAALTHF_08040n: hypothetical protein [K02390]
  HAALTHF_08010n: hypothetical protein [K02391]
  flgG (HAALTHF_08000n): flagellar basal-body rod protein FlgG [K02392]
  flgH (HAALTHF_07990n): flagellar L-ring protein [K02393]
  flgI (HAALTHF_07980n): flagellar P-ring protein [K02394]
  HAALTHF_07960n: hypothetical protein [K02395]
  HAALTHF_07970n: hypothetical protein [K02395]
  HAALTHF_07920n: hypothetical protein [K02396]
  HAALTHF_07910n: hypothetical protein [K02397]
  HAALTHF_17180n: hypothetical protein [K02406]
  fliD (HAALTHF_17070n): flagellar hook-associated protein 2 [K02407]
  HAALTHF_07660n: hypothetical protein [K02422]
  HAALTHF_07650n: hypothetical protein [K02423]
  motA-1 (HAALTHF_07250n): chemotaxis protein MotA [K02556]
  HAALTHF_07600n: hypothetical protein [K02556]
  HAALTHF_07240n: hypothetical protein [K02557]
  HAALTHF_07570n: hypothetical protein [K02557]
  HAALTHF_07580n: hypothetical protein [K02557]
  HAALTHF_28270n: hypothetical protein [K02557]
  HAALTHF_07710n: hypothetical protein [K02398]
  HAALTHF_08110n: hypothetical protein [K02398]
  HAALTHF_08120n: hypothetical protein [K02399]
  HAALTHF_22690n: hypothetical protein [K03086]
  HAALTHF_22700n: hypothetical protein [K03086]
  HAALTHF_07620n: hypothetical protein [K02403]
  HAALTHF_07610n: hypothetical protein [K02402]
  HAALTHF_31860n: hypothetical protein [K03092]
  HAALTHF_31870n: hypothetical protein [K03092]
  HAALTHF_07270n: hypothetical protein [K02405]
